LPS core biosynthesis in Pararhodobacter oceanensis

Class: Bacterial outer membrane biogenesis. Proteins placed by automatic annotation (unreviewed entries).

Member: lipid IVA 3-deoxy-D-manno-octulosonic acid transferase (EC 2.4.99.12). Genes: DDE20_10025 (A0A2T8HV68), DDE20_00495 (A0A2T8HXD4)
  lipid IVA (E. coli) + CMP-3-deoxy-beta-D-manno-octulosonate = alpha-Kdo-(2->6)-lipid IVA (E. coli) + CMP + H(+) [RHEA:28066]
